Lysine metabolism in Streptomyces autolyticus CGMCC0516
Subsystem of EMBL GEMs Streptomyces autolyticus CGMCC0516, a genome-scale metabolic model of Streptomyces autolyticus CGMCC0516. It holds 6 reactions and 8 genes.
The model file names no subsystems; reactions are grouped by the subsystem or pathway that their identifiers have in BiGG, VMH, KEGG or MetaCyc, so a group may be only a fragment of its pathway.

reaction | equation | compartment | EC | gene rule | PMID
Lysine oxygenase | L-Lysine + O2 → CO2 + H+ + H2O + 5-Aminopentanamide | cytosol | 1.13.12.2 | WP_079259675.1 | -
APENTAMAH | H2O + 5-Aminopentanamide → 5-Aminopentanoate + Ammonia | cytosol | 3.5.1.30 | WP_069869817.1 | -
5-aminopentanoate:2-oxoglutarate aminotransferase | 2-Oxoglutarate + 5-Aminopentanoate ⇌ L-Glutamate + 5-Oxopentanoate | cytosol | 2.6.1.48 | WP_069860655.1 | -
Glutarate-semialdehyde:NAD+ oxidoreductase | H2O + NAD+ + 5-Oxopentanoate → 2 H+ + NADH + Glutarate | cytosol | 1.2.1.20 | WP_009716982.1 or WP_079259151.1 or WP_079259503.1 or WP_079260128.1 | -
Glutaryl-CoA synthetase | ATP + CoA + Glutarate → ADP + Phosphate + Glutaryl-CoA | cytosol | 6.2.1.6 | - | -
Glutaryl-CoA dehydrogenase (citosol) | FAD + H+ + Glutaryl-CoA → Crotonoyl-CoA + CO2 + FADH2 | cytosol | 1.3.99.7 | WP_069868809.1 | -

Genes: WP_069869817.1, WP_069860655.1, WP_069868809.1, WP_079259675.1, WP_009716982.1, WP_079259151.1, WP_079259503.1, WP_079260128.1